Organism: Nonomuraea soli. Proteins placed by automatic annotation (unreviewed entries).

Sub-pathway: pyridoxal 5'-phosphate from pyridoxine 5'-phosphate
Step 1 of 1: pyridoxal 5'-phosphate synthase (EC 1.4.3.5). Genes: pdxH (HNR30_008480, A0A7W0HVB4)
  pyridoxine 5'-phosphate + O2 = pyridoxal 5'-phosphate + H2O2 [RHEA:15149]
  pyridoxamine 5'-phosphate + O2 + H2O = pyridoxal 5'-phosphate + H2O2 + NH4(+) [RHEA:15817]

Pathway: pyridoxal 5'-phosphate salvage (cofactor metabolism) in Nonomuraea soli.
